Nucleotide metabolism > purines > phosphotransfers > adenylate kinase
Brassica oleracea, MapMan bin assignment (PLAZA 5.0)

Identifier: 6.1.4.1
Parent bin: Nucleotide metabolism > purines > phosphotransfers

Genes assigned to this bin (10):
- BolC4t28077H
- BolC9t53842H
- BolC3t18572H
- BolC3t16206H
- BolC3t14810H
- BolC3t15676H
- BolC8t48045H
- BolC7t44394H
- BolC9t53379H
- BolC4t22449H
